Multi-process regulation > phosphatidylinositol and inositol phosphate system > degradation > 5-phosphatase activities > type-II inositol-polyphosphate 5-phosphatase
Brachypodium distachyon, MapMan bin assignment (PLAZA 5.0)

Identifier: 27.5.2.4.2
Parent bin: Multi-process regulation > phosphatidylinositol and inositol phosphate system > degradation > 5-phosphatase activities

Genes assigned to this bin (3):
- LOC100839321 (type II inositol polyphosphate 5-phosphatase 15)
- LOC100829310 (type II inositol polyphosphate 5-phosphatase 15)
- LOC100838416 (type II inositol polyphosphate 5-phosphatase 15)
